Organism: Sorghum bicolor
Source: MapMan bin assignment (PLAZA 5.0)

UDP-dependent glycosyl transferase (8):
- LOC8056588 (putative cis-zeatin O-glucosyltransferase)
- LOC8063778 (putative cis-zeatin O-glucosyltransferase)
- LOC8072258 (cis-zeatin O-glucosyltransferase 1)
- LOC8056587 (putative cis-zeatin O-glucosyltransferase)
- LOC8055982 (putative cis-zeatin O-glucosyltransferase)
- LOC8055981 (putative cis-zeatin O-glucosyltransferase)
- LOC8070938 (cis-zeatin O-glucosyltransferase 2)
- LOC8056586 (putative cis-zeatin O-glucosyltransferase)

Dehydrogenase (11):
- LOC8085661 (cytokinin dehydrogenase 5)
- LOC8080651 (cytokinin dehydrogenase 11)
- LOC8056020 (cytokinin dehydrogenase 8)
- LOC8085531 (cytokinin dehydrogenase 7)
- LOC8081320 (cytokinin dehydrogenase 4)
- LOC8085530 (cytokinin dehydrogenase 7)
- LOC8081535 (cytokinin dehydrogenase 2)
- LOC8078740 (cytokinin dehydrogenase 1)
- LOC8067400 (cytokinin dehydrogenase 3)
- LOC8076815 (cytokinin dehydrogenase 9)
- LOC8079302 (cytokinin dehydrogenase 10)

MapMan bin: Phytohormone action > cytokinin > conjugation and degradation
Identifier: 11.4.3
Parent bin: Phytohormone action > cytokinin
Child terms with annotated genes: Phytohormone action > cytokinin > conjugation and degradation > UDP-dependent glycosyl transferase (8); Phytohormone action > cytokinin > conjugation and degradation > cytokinin dehydrogenase (11)
